Mctp2
Organism: Rattus norvegicus (translated from human by orthology)
Identifier: D4A733

Regulation collected from pathway and interaction resources:
Foxp3 regulates transcription of Mctp2 [HTRIdb; PMID 20554955]
Runx1 regulates transcription of Mctp2 [ARACNe-GTEx, PAZAR, ReMap, DoRothEA confidence B; PMID 20019798]